2817476.3 (emmamglass/ProbioticsAndWomensHealth): Synthesis and degradation of ketone bodies
Organism: Bacillus sanguinis
3 reactions and 3 genes.
The model file names no subsystems; reactions are grouped by the subsystem or pathway that their identifiers have in BiGG, VMH, KEGG or MetaCyc, so a group may be only a fragment of its pathway.
Identifiers like btf:YBT020_12705 are KEGG genes, often of other species, which seem to stand in for this genome's matching genes.

1. Hydroxymethylglutaryl Coenzyme A Lyase, EC 4.1.3.4
   HMG-CoA -> Acetyl-CoA + Acetoacetate  (cytosol)
   Genes: btf:YBT020_12705

2. Succinyl-Coa:Acetoacetate Coa-Transferase, EC 2.8.3.5
   Acetoacetate + Succinyl-CoA <-> Succinate + Acetoacetyl-CoA  (cytosol)
   Genes: bfv:C628_06315

3. 3-Hydroxybutanoate:Nad+ Oxidoreductase, Glyoxysome, EC 1.1.1.30
   (R)-3-Hydroxybutanoate + NAD <-> NADH + H+ + Acetoacetate  (cytosol)
   Genes: bcer:BCK_15050

Genes: btf:YBT020_12705, bfv:C628_06315, bcer:BCK_15050